Pathway: Collecting duct acid secretion - Nannospalax galili (Upper Galilee mountains blind mole rat)
KEGG pathway ngi04966
Organism: Nannospalax galili (Upper Galilee mountains blind mole rat) (Eukaryotes > Animals > Mammals > Rodents)
Genes are placed on KEGG's reference pathway by orthology. The organism may not use every step.
Class: Organismal Systems > Excretory system

Genes
- Atp4a (103729925): ATPase H+/K+ transporting alpha subunit [K01542; EC 7.2.2.19]
- Atp4b (103746296): ATPase H+/K+ transporting beta subunit [K01543; EC 7.2.2.19]
- Atp6v1a (103741925): ATPase H+ transporting V1 subunit A [K02145; EC 7.1.2.2]
- Atp6v0d2 (103731150): ATPase H+ transporting V0 subunit d2 [K02146]
- Atp6v0d1 (103738897): ATPase H+ transporting V0 subunit d1 [K02146]
- Atp6v1b1 (103726958): ATPase H+ transporting V1 subunit B1 [K02147]
- Atp6v1b2 (103747668): ATPase H+ transporting V1 subunit B2 [K02147]
- Atp6v1c2 (103747611): ATPase H+ transporting V1 subunit C2 [K02148]
- Atp6v1c1 (103748771): ATPase H+ transporting V1 subunit C1 [K02148]
- Atp6v1d (103749286): ATPase H+ transporting V1 subunit D [K02149]
- Atp6v1e2 (103725755): ATPase H+ transporting V1 subunit E2 [K02150]
- Atp6v1e1 (103745895): ATPase H+ transporting V1 subunit E1 [K02150]
- Atp6v1f (103744556): ATPase H+ transporting V1 subunit F [K02151]
- Atp6v1g2 (103724454): ATPase H+ transporting V1 subunit G2 [K02152]
- Atp6v1g3 (103731799): ATPase H+ transporting V1 subunit G3 [K02152]
- Atp6v1g1 (103734513): ATPase H+ transporting V1 subunit G1 [K02152]
- Atp6v0e2 (103734717): ATPase H+ transporting V0 subunit e2 [K02153]
- Atp6v0e1 (103748196): ATPase H+ transporting V0 subunit e1 [K02153]
- Atp6v0a4 (103726084): ATPase H+ transporting V0 subunit a4 [K02154]
- Atp6v0a1 (103735898): ATPase H+ transporting V0 subunit a1 [K02154]
- Atp6v0a2 (103739020): ATPase H+ transporting V0 subunit a2 [K02154]
- Tcirg1 (103744516): T-cell immune regulator 1, ATPase H+ transporting V0 subunit a3 [K02154]
- Atp6v0c (103743931): ATPase H+ transporting V0 subunit c [K02155]
- Slc4a1 (103738287): solute carrier family 4 member 1 (Diego blood group) [K06573]
- Slc12a7 (103749670): solute carrier family 12 (potassium/chloride transporter), member 7 [K13627]
- Ca2 (103737199): carbonic anhydrase 2 [K18245; EC 4.2.1.1]
